Lysine metabolism in Granulicella pectinivorans DSM 21001
Subsystem of EMBL GEMs Granulicella pectinivorans DSM 21001, a genome-scale metabolic model of Granulicella pectinivorans DSM 21001. It holds 6 reactions and 5 genes.
The model file names no subsystems; reactions are grouped by the subsystem or pathway that their identifiers have in BiGG, VMH, KEGG or MetaCyc, so a group may be only a fragment of its pathway.

- L-Lysine + O2 -> CO2 + H+ + H2O + 5-Aminopentanamide in the cytosol. Lysine oxygenase (EC 1.13.12.2), encoded by WP_089840599.1.
- H2O + 5-Aminopentanamide -> 5-Aminopentanoate + Ammonia in the cytosol. APENTAMAH (EC 3.5.1.30), no gene assigned.
- 2-Oxoglutarate + 5-Aminopentanoate <-> L-Glutamate + 5-Oxopentanoate in the cytosol. 5-aminopentanoate:2-oxoglutarate aminotransferase (EC 2.6.1.48), no gene assigned.
- H2O + NAD+ + 5-Oxopentanoate -> 2 H+ + NADH + Glutarate in the cytosol. Glutarate-semialdehyde:NAD+ oxidoreductase (EC 1.2.1.20), encoded by WP_089837984.1 or WP_089843024.1 or WP_089843093.1.
- ATP + CoA + Glutarate -> ADP + Phosphate + Glutaryl-CoA in the cytosol. Glutaryl-CoA synthetase (EC 6.2.1.6), encoded by WP_089843806.1.
- FAD + H+ + Glutaryl-CoA -> Crotonoyl-CoA + CO2 + FADH2 in the cytosol. Glutaryl-CoA dehydrogenase (citosol) (EC 1.3.99.7), no gene assigned.

Genes: WP_089843806.1, WP_089840599.1, WP_089837984.1, WP_089843024.1, WP_089843093.1